Organism: Pseudomonas silesiensis. Proteins placed by automatic annotation (unreviewed entries).

Sub-pathway: acetoacetate and fumarate from L-phenylalanine
Step 1 of 6: phenylalanine 4-monooxygenase (EC 1.14.16.1). Genes: phhA (PMA3_21805, A0A191YY33)
  (6R)-L-erythro-5,6,7,8-tetrahydrobiopterin + L-phenylalanine + O2 = (4aS,6R)-4a-hydroxy-L-erythro-5,6,7,8-tetrahydrobiopterin + L-tyrosine [RHEA:20273]
Step 4 of 6: homogentisate 1,2-dioxygenase (EC 1.13.11.5). Genes: hmgA (PMA3_24810, A0A191YZ90)
  homogentisate + O2 = 4-maleylacetoacetate + H(+) [RHEA:15449]

Not placed at a step:
Other members. Genes: PMA3_24805 (A0A191YZM1)

Pathway: L-phenylalanine degradation (amino-acid degradation) in Pseudomonas silesiensis.
